KBase model GCF_000300075.1: Riboflavin metabolism
Organism: Candidatus Portiera aleyrodidarum BT-B-HRs
9 reactions.
The model file names no subsystems; reactions are grouped by the subsystem or pathway that their identifiers have in BiGG, VMH, KEGG or MetaCyc, so a group may be only a fragment of its pathway.

reaction | equation | compartment | EC | gene rule | PMID
rxn00300_c0: GTP 7,8-8,9-dihydrolase (diphosphate-forming) | 3 H2O + GTP => PPi + Formate + 3 H+ + 2,5-Diamino-6-(5'-phosphoribosylamino)-4-pyrimidineone | cytosol | 3.5.4.25 | - | -
rxn02475_c0: 2,5-Diamino-6-hydroxy-4-(5-phosphoribosylamino)-pyrimidine 2-aminohydrolase | H2O + H+ + 2,5-Diamino-6-(5'-phosphoribosylamino)-4-pyrimidineone => NH3 + 5-Amino-6--5-phosphoribosylaminouracil | cytosol | 3.5.4.26 | - | -
rxn02474_c0: 5-amino-6-(5-phosphoribitylamino)uracil:NADP+ 1'-oxidoreductase | NADPH + H+ + 5-Amino-6--5-phosphoribosylaminouracil => NADP + 5-Amino-6--5-phosphoribitylaminouracil | cytosol | 1.1.1.193 | - | -
rxn05039_c0: pyrimidine phosphatase | H2O + 5-Amino-6--5-phosphoribitylaminouracil => Phosphate + 4--1-D-Ribitylamino-5-aminouracil | cytosol | 3.1.3.-, 3.1.3.104 | - | -
rxn03080_c0: 5-amino-6-(D-ribitylamino)uracil butanedionetransferase | 4--1-D-Ribitylamino-5-aminouracil + 3-4-dihydroxy-2-butanone4-phosphate => 2 H2O + Phosphate + H+ + 6-7-Dimethyl-8--1-D-ribityllumazine | cytosol | 2.5.1.78 | - | -
rxn00048_c0: 6,7-Dimethyl-8-(1-D-ribityl)lumazine:6,7-dimethyl-8-(1-D-ribityl)lumazine 2,3-butanediyltransferase | H+ + 2 6-7-Dimethyl-8--1-D-ribityllumazine => Riboflavin + 4--1-D-Ribitylamino-5-aminouracil | cytosol | 2.5.1.9 | - | -
rxn00392_c0: ATP:riboflavin 5'-phosphotransferase | ATP + Riboflavin => ADP + FMN + H+ | cytosol | 2.7.1.26 | - | -
rxn00121_c0: FAD nucleotidohydrolase | AMP + FMN + 2 H+ => H2O + FAD | cytosol | 3.6.1.18, 3.6.1.9 | - | -
rxn05040_c0: D-ribulose 5-phosphate formate-lyase (L-3,4-dihydroxybutan-2-one 4-phosphate-forming) | D-Ribulose5-phosphate => Formate + H+ + 3-4-dihydroxy-2-butanone4-phosphate | cytosol | 4.1.99.12 | - | -